Fatty acid degradation - Sulfurimonas aquatica
KEGG pathway saqt00071
Organism: Sulfurimonas aquatica (Prokaryotes > Bacteria > Campylobacterota > Sulfurimonas)
Derived from the reference map by orthology, which does not show that the pathway is active here.
Only part of this genome's gene assignments is listed here.
Class: Metabolism > Lipid metabolism

## Reactions
Hexadecanoic acid <=> Palmitoyl-CoA. ATP + Hexadecanoic acid + CoA <=> AMP + Palmitoyl-CoA + Diphosphate (R01280, EC 6.2.1.3). Catalysed by long-chain-fatty-acid---CoA ligase: GJV85_03595, GJV85_06945.

## Modules complete in this genome
beta-Oxidation, acyl-CoA synthesis (M00086)
